FMN biosynthesis in Cutibacterium porci

Class: Cofactor biosynthesis. Proteins placed by automatic annotation (unreviewed entries).

Sub-pathway: FMN from riboflavin (ATP route)
Step 1 of 1: riboflavin kinase (EC 2.7.1.26); FAD synthase (EC 2.7.7.2). Genes: FYJ43_10700 (A0A7K0J928)
  riboflavin + ATP = FMN + ADP + H(+) [RHEA:14357]
  FMN + ATP + H(+) = FAD + diphosphate [RHEA:17237]
